Carbohydrate metabolism > starch metabolism > degradation > maltose metabolism
Sorghum bicolor, MapMan bin assignment (PLAZA 5.0)

Identifier: 3.2.3.5
Parent bin: Carbohydrate metabolism > starch metabolism > degradation
Child terms with annotated genes: Carbohydrate metabolism > starch metabolism > degradation > maltose metabolism > cytosolic glucanotransferase (DPE2) (1); Carbohydrate metabolism > starch metabolism > degradation > maltose metabolism > cytosolic alpha-glucan phosphorylase (1)

Carbohydrate metabolism > starch metabolism > degradation > maltose metabolism > cytosolic glucanotransferase (DPE2) (1):
LOC8072271

Carbohydrate metabolism > starch metabolism > degradation > maltose metabolism > cytosolic alpha-glucan phosphorylase (1):
LOC8060105
